Organism: Helianthus annuus
Source: MapMan bin assignment (PLAZA 5.0)

FLS2-BAK1 flagellin receptor complex (19):
HanXRQChr10g0298851, HanXRQChr05g0162121, HanXRQChr10g0298811, HanXRQChr11g0320441, HanXRQChr09g0248251, HanXRQChr05g0136071, HanXRQChr17g0547751, HanXRQChr10g0298801, HanXRQChr12g0371581, HanXRQChr08g0220761, HanXRQChr13g0418331, HanXRQChr16g0500701, HanXRQChr04g0117751, HanXRQChr10g0278781, HanXRQChr10g0298871, HanXRQChr08g0208611, HanXRQChr01g0009501, HanXRQChr03g0067011, HanXRQChr12g0369601

Protein kinase (3):
HanXRQChr14g0428741, HanXRQChr12g0374801, HanXRQChr06g0184911

Protein kinase (13):
HanXRQChr13g0399921, HanXRQChr11g0345471, HanXRQChr14g0454521, HanXRQChr14g0456721, HanXRQChr02g0053451, HanXRQChr01g0027591, HanXRQChr11g0350321, HanXRQChr01g0027601, HanXRQChr01g0009511, HanXRQChr08g0218661, HanXRQChr11g0350341, HanXRQChr02g0052201, HanXRQChr05g0136061

MapMan bin: External stimuli response > pathogen > pattern-triggered immunity (PTI) network > bacterial elicitor response
Identifier: 26.9.1.1
Parent bin: External stimuli response > pathogen > pattern-triggered immunity (PTI) network
Child terms with annotated genes: External stimuli response > pathogen > pattern-triggered immunity (PTI) network > bacterial elicitor response > FLS2-BAK1 flagellin receptor complex (19); External stimuli response > pathogen > pattern-triggered immunity (PTI) network > bacterial elicitor response > protein kinase (BSK1) (3); External stimuli response > pathogen > pattern-triggered immunity (PTI) network > bacterial elicitor response > protein kinase (PCRK) (13)
